Pyruvate fermentation to lactate in Symbiodinium necroappetens

Class: Fermentation. Proteins placed by automatic annotation (unreviewed entries).

Sub-pathway: (S)-lactate from pyruvate
Step 1 of 1: L-lactate dehydrogenase (EC 1.1.1.27). Genes: LDHB (SNEC2469_LOCUS28564, A0A813AQD2)
  (S)-lactate + NAD(+) = pyruvate + NADH + H(+) [RHEA:23444]
